Organism: Castanea mollissima
Source: PlantRegMap (part 2 of 3)

Genes with the motif in their promoter, continued:
g38092, g38097, g38113, g38129, g38187, g38217, g38245, g38299, g38379, g3841, g38441, g38457, g38458, g38459, g38490, g38511, g38516, g38566, g38568, g3864, g38688, g38756, g38769, g38784, g38804,
g38808, g38811, g38899, g38911, g38912, g38956, g3896, g39006, g39057, g39075, g39103, g39105, g39130, g39148, g39149, g39167, g39179, g39182, g39201, g39245, g39326, g39327, g39370, g39382, g39408,
g39483, g39488, g39595, g39613, g39707, g39795, g39828, g39832, g39867, g39952, g39990, g40036, g40049, g40057, g40067, g40162, g40191, g40212, g4022, g40260, g40263, g40336, g40356, g40368, g40372,
g40384, g4039, g40442, g40543, g4055, g40550, g40618, g40626, g40635, g40734, g40753, g40783, g40801, g40836, g4087, g40874, g40970, g41001, g41010, g4102, g41027, g41046, g41105, g41134, g41137,
g41227, g41276, g41346, g41445, g41474, g41577, g41609, g41626, g41634, g41684, g41689, g41727, g41754, g41792, g41797, g4182, g41831, g41903, g41959, g41982, g42000, g42004, g4201, g42060, g42119,
g4213, g42137, g42164, g42195, g42253, g42273, g42366, g42369, g42394, g4242, g42421, g42443, g42473, g42521, g42532, g42539, g42547, g42586, g42589, g4262, g42622, g4264, g42652, g4267, g42696,
g42699, g42700, g42711, g42721, g42735, g42760, g42791, g4287, g42870, g42953, g42956, g42976, g42986, g43037, g43043, g43054, g43126, g43135, g43185, g43214, g4323, g43266, g43269, g43375, g4339,
g4340, g43413, g43417, g43445, g43499, g43538, g43632, g43649, g43651, g43718, g43723, g43752, g43779, g43782, g43786, g43818, g43861, g43870, g44005, g44008, g44019, g44027, g44042, g44049, g44069,
g44077, g44079, g4412, g44124, g44133, g44140, g44142, g4420, g44213, g44234, g44256, g44281, g44302, g44322, g4436, g44397, g44439, g44501, g44514, g4453, g44575, g44608, g44648, g4470, g44732,
g44751, g44813, g44856, g44992, g45003, g45004, g45006, g45052, g45075, g45091, g45093, g45113, g45160, g45165, g45187, g45255, g45284, g45290, g45322, g4533, g45346, g45399, g45481, g45521, g45581,
g45599, g45711, g45773, g45821, g45829, g45862, g45957, g45968, g45971, g45978, g45990, g46051, g46058, g46081, g46138, g46170, g46175, g46198, g46207, g4626, g46286, g46305, g46312, g46378, g46416,
g46417, g46423, g46487, g46525, g46553, g46586, g46678, g46682, g46696, g46706, g46729, g46750, g46768, g4680, g46820, g46864, g46867, g46967, g47006, g47056, g47071, g47101, g47107, g47124, g4715,
g4716, g47210, g47312, g4732, g47383, g47396, g4760, g47629, g47657, g47690, g47729, g47757, g47759, g47813, g47929, g47934, g48005, g48110, g48174, g48205, g48243, g48303, g48309, g48409, g48490,
g48529, g48542, g48599, g48631, g48671, g48736, g48748, g48754, g48771, g48820, g48859, g48959, g48965, g48975, g4903, g4904, g4910, g49237, g49247, g49271, g49286, g49430, g49455, g49459, g4947,
g49472, g49476, g49555, g49558, g4964, g49648, g4966, g4980, g49803, g49835, g49851, g49858, g49907, g4994, g49954, g49993, g50016, g50051, g5013, g50134, g50143, g50145, g50228, g50260, g50319,
g50324, g50331, g50342, g5035, g50424, g50433, g5045, g50464, g5048, g50505, g50545, g50562, g50622, g50624, g50644, g50646, g50673, g50682, g5070, g5071, g50731, g50790, g50797, g5084, g50961,
g51030, g51070, g51071, g51102, g51134, g5116, g51164, g5118, g51184, g51187, g51249, g51411, g51414, g5142, g5143, g51454, g51458, g51480, g51541, g51554, g51563, g51602, g51690, g51739, g51746,
g51829, g51912, g51928, g51938, g51941, g51950, g51954, g5197, g5201, g52065, g52088, g52096, g52102, g52235, g52237, g52250, g52301, g52302, g52398, g5256, g52575, g52578, g52591, g5263, g52643,
g52683, g52689, g52697, g52726, g52741, g52748, g52768, g52794, g52806, g52810, g52824, g52855, g52864, g52874, g52882, g52887, g52889, g52920, g52958, g52963, g52983, g52990, g53007, g53138, g532,
g53249, g53258, g53413, g53435, g53447, g5351, g53515, g53526, g53554, g53559, g53561, g53622, g53763, g53817, g53838, g53874, g53888, g53956, g54060, g54078, g5410, g54109, g54197, g54205, g5428,
g54306, g54365, g54428, g54475, g54521, g54570, g5461, g54673, g54691, g54730, g54737, g54740, g54759, g54782, g54794, g54803, g54817, g54924, g54933, g54934, g54943, g54956, g54966, g5497, g54989,
g55053, g55095, g55230, g55303, g55361, g55370, g55379, g55523, g55535, g55536, g55562, g55589, g55593, g55628, g5565, g55693, g55696, g55716, g55718, g55756, g5576, g55801, g55812, g55813, g55840,
g55848, g55850, g55865, g55889, g55897, g55934, g55975, g55988, g55992, g56220, g563, g56313, g56350, g56369, g56401, g56450, g5646, g56461, g56536, g56661, g56672, g567, g56786, g56898, g56916,
g56979, g57046, g5706, g57060, g57091, g57119, g5714, g57205, g57237, g57245, g57278, g57302, g57306, g57313, g57400, g57427, g57515, g5756, g57618, g57669, g57701, g57713, g57747, g57764, g5786,
g57890, g57897, g57976, g58222, g58241, g5830, g58384, g58398, g58445, g58458, g58495, g58514, g58539, g58576, g58583, g58633, g58634, g58674, g58728, g58757, g58781, g58866, g58885, g58892, g58917,
g58961, g58988, g58990, g5900, g59014, g59019, g59041, g59044, g5908, g59081, g59143, g59160, g59196, g59250, g5936, g59434, g5944, g59478, g59523, g59554, g59571, g59599, g59649, g59677, g59687,
g59695, g59700, g59764, g59772, g59785, g59849, g59853, g5989, g59897, g59919, g5996, g59975, g60040, g60049, g60125, g60156, g60218, g60227, g60265, g60352, g60369, g604, g60426, g60443, g60483,
g60560, g60566, g60620, g6065, g60675, g60676, g60734, g60746, g60748, g6087, g60884, g60931, g60980, g61004, g61015, g61025, g61070, g61203, g61207, g61225, g61233, g61239, g61343, g61370, g61379,
g61431, g61433, g61461, g61467, g61492, g61502, g61554, g61665, g6174, g6175, g61779, g61800, g61873, g61897, g61901, g61923, g62006, g62024, g62063, g62065, g62084, g62088, g62167, g62204, g62219,
g6227, g62340, g6238, g62448, g62468, g62474, g62575, g626, g6260, g62612, g62634, g62635, g62688, g62709, g62711, g62752, g6276, g62792, g6280, g62910, g62988, g63006, g63058, g63093, g6312,
g63131, g63139, g63177, g632, g63239, g63277, g63283, g63287, g63318, g63319, g63340, g63356, g63358, g63399, g63402, g63417, g63434, g63512, g6352, g63533, g63551, g63576, g63578, g63740, g63744,
g63745, g63756, g63770, g63779, g6386, g63867, g63905, g63953, g63954, g64006, g64007, g64050, g64063, g64076, g64086, g64087, g64135, g64153, g64173, g64291, g64351, g64380, g64461, g6447, g64585,
g6460, g64719, g64733, g64835, g64922, g65064, g65092, g65131, g65145, g65150, g65200, g6522, g65271, g65327, g6539, g65547, g65651, g65713, g65726, g65747, g65767, g65809, g6610, g66179, g66221,
g66265, g6636, g66379, g66406, g66422, g66429, g66434, g6646, g66481, g66541, g66573, g66580, g66610, g66712, g66785, g66800, g66807, g66834, g66884, g6698, g67133, g67220, g67249, g67371, g67490,
g67519, g67526, g67600, g67700, g67742, g6775, g67776, g67824, g6785, g67851, g67923, g67932, g6809, g68126, g68156, g68229, g6823, g68273, g68320, g68361, g68454, g6846, g68488, g68510, g68546,
g6855, g68558, g68559, g68614, g68688, g68914, g68994, g69066, g69105, g69333, g6935, g69370, g69463, g69663, g69670, g69721, g69729, g69908, g6995, g69977, g70048, g70105, g70179, g70258, g70285,
g70337, g70381, g70395, g70396, g7040, g70408, g7075, g70756, g70852, g70896, g70937, g7102, g71046, g7118, g71191, g7124, g71284, g71313, g71355, g71414, g71511, g71602, g71603, g71677, g71711,
g71714, g71720, g71735, g71801, g71811, g71843, g7189, g7190, g71921, g72068, g72118, g72152, g72197, g72226, g7228, g72295, g7230, g72335, g72356, g72358, g72388, g72500, g7254, g72623, g72641,
g72684, g72785, g728, g72873, g72938, g72973, g73144, g73246, g7327, g73501, g73506, g73646, g73656, g73691, g73773, g73866, g74296, g7435, g74375, g74454, g74457, g74533, g7466, g7467, g74707,
g7483, g74839, g74841, g74849, g74999, g75007, g75104, g7512, g7513, g752, g75350, g75383, g75516, g75699, g75753, g75802, g75822, g75898, g75943, g760, g76067, g76099, g76199, g76290, g76338,
g76341, g76369, g7639, g76502, g76578, g76609, g76647, g76884, g77000, g77202, g7722, g77551, g7761, g77785, g77873, g77903, g78197, g7849, g7850, g78504, g78584, g7863, g7864, g787, g78740,
g7880, g79256, g7933, g7934, g79573, g79587, g79647, g7979, g7982, g80065, g801, g8022, g80284, g8036, g8062, g8068, g8078, g8125, g8146, g8171, g8207, g8221, g8334, g8356, g8378,
g8482, g8520, g8523, g8540, g8544, g8619, g8715, g8836, g8939, g9015, g9043, g9067, g9089, g9180, g9274, g9288, g9301, g9336, g936, g9373, g939, g9456, g9503, g9566, g9599,
g9620, g9630, g9706, g9787, g9810, g9839, g9908, g9913, g9975, g9981, g9983, g9995, maker-scaffold00002-augustus-gene-0.39, maker-scaffold00005-augustus-gene-1.40, maker-scaffold00020-augustus-gene-1.53, maker-scaffold00025-snap-gene-1.40, maker-scaffold00029-snap-gene-1.38, maker-scaffold00030-augustus-gene-0.41, maker-scaffold00033-snap-gene-1.40, maker-scaffold00034-augustus-gene-1.39, maker-scaffold00042-augustus-gene-2.17, maker-scaffold00042-augustus-gene-2.18, maker-scaffold00042-snap-gene-1.44, maker-scaffold00043-snap-gene-0.55, maker-scaffold00054-augustus-gene-1.41,
maker-scaffold00064-augustus-gene-0.33, maker-scaffold00073-snap-gene-1.46, maker-scaffold00076-snap-gene-0.54, maker-scaffold00084-augustus-gene-0.30, maker-scaffold00087-augustus-gene-0.43, maker-scaffold00091-snap-gene-1.43, maker-scaffold00093-snap-gene-1.48, maker-scaffold00094-augustus-gene-1.37, maker-scaffold00098-snap-gene-1.30, maker-scaffold00100-augustus-gene-0.33, maker-scaffold00109-augustus-gene-0.35, maker-scaffold00110-augustus-gene-1.43, maker-scaffold00116-snap-gene-1.28, maker-scaffold00133-snap-gene-0.44, maker-scaffold00146-augustus-gene-1.14, maker-scaffold00148-augustus-gene-1.12, maker-scaffold00149-snap-gene-1.36, maker-scaffold00168-snap-gene-0.47, maker-scaffold00172-snap-gene-1.40, maker-scaffold00175-snap-gene-0.39, maker-scaffold00188-snap-gene-0.40, maker-scaffold00190-snap-gene-0.38, maker-scaffold00192-snap-gene-1.42, maker-scaffold00200-augustus-gene-0.42, maker-scaffold00202-augustus-gene-0.27,
maker-scaffold00204-snap-gene-0.35, maker-scaffold00205-augustus-gene-0.25, maker-scaffold00215-augustus-gene-1.19, maker-scaffold00226-snap-gene-1.26, maker-scaffold00228-snap-gene-0.32, maker-scaffold00229-augustus-gene-0.42, maker-scaffold00229-snap-gene-0.48, maker-scaffold00229-snap-gene-1.27, maker-scaffold00243-augustus-gene-0.29, maker-scaffold00244-snap-gene-1.19, maker-scaffold00258-augustus-gene-0.42, maker-scaffold00259-snap-gene-0.40, maker-scaffold00262-augustus-gene-0.24, maker-scaffold00268-snap-gene-0.41, maker-scaffold00273-augustus-gene-0.19, maker-scaffold00273-snap-gene-0.27, maker-scaffold00279-snap-gene-1.18, maker-scaffold00280-augustus-gene-0.25, maker-scaffold00285-augustus-gene-0.36, maker-scaffold00293-augustus-gene-1.11, maker-scaffold00307-snap-gene-0.51, maker-scaffold00308-augustus-gene-0.46, maker-scaffold00318-snap-gene-1.26, maker-scaffold00331-snap-gene-0.25, maker-scaffold00334-augustus-gene-0.43,
maker-scaffold00334-snap-gene-1.25, maker-scaffold00352-augustus-gene-0.34, maker-scaffold00356-snap-gene-0.36, maker-scaffold00367-augustus-gene-0.34, maker-scaffold00372-augustus-gene-1.14, maker-scaffold00378-snap-gene-0.38, maker-scaffold00392-augustus-gene-0.40, maker-scaffold00395-snap-gene-0.27, maker-scaffold00415-augustus-gene-0.24, maker-scaffold00417-augustus-gene-0.26, maker-scaffold00425-augustus-gene-0.40, maker-scaffold00433-snap-gene-0.41, maker-scaffold00441-augustus-gene-0.37, maker-scaffold00443-snap-gene-1.23, maker-scaffold00446-augustus-gene-0.31, maker-scaffold00446-snap-gene-0.34, maker-scaffold00464-snap-gene-1.17, maker-scaffold00475-augustus-gene-0.46, maker-scaffold00479-augustus-gene-0.36, maker-scaffold00479-snap-gene-0.43, maker-scaffold00487-augustus-gene-0.33, maker-scaffold00490-augustus-gene-0.39, maker-scaffold00493-snap-gene-0.32, maker-scaffold00500-augustus-gene-0.32, maker-scaffold00501-augustus-gene-0.38,
maker-scaffold00510-augustus-gene-0.22, maker-scaffold00522-snap-gene-0.40, maker-scaffold00522-snap-gene-0.42, maker-scaffold00522-snap-gene-0.45, maker-scaffold00525-snap-gene-0.37, maker-scaffold00556-augustus-gene-0.31, maker-scaffold00558-snap-gene-0.37, maker-scaffold00564-snap-gene-0.31, maker-scaffold00567-snap-gene-0.51, maker-scaffold00570-snap-gene-1.11, maker-scaffold00581-snap-gene-1.18, maker-scaffold00588-augustus-gene-1.10, maker-scaffold00595-augustus-gene-1.11, maker-scaffold00617-snap-gene-0.42, maker-scaffold00634-snap-gene-0.47, maker-scaffold00649-augustus-gene-0.45, maker-scaffold00652-snap-gene-0.46, maker-scaffold00657-snap-gene-0.35, maker-scaffold00658-augustus-gene-0.41, maker-scaffold00665-augustus-gene-0.29, maker-scaffold00671-augustus-gene-0.32, maker-scaffold00671-augustus-gene-0.34, maker-scaffold00674-augustus-gene-0.37, maker-scaffold00685-snap-gene-0.43, maker-scaffold00690-snap-gene-0.49,
maker-scaffold00692-snap-gene-0.38, maker-scaffold00694-snap-gene-0.64, maker-scaffold00702-augustus-gene-0.38, maker-scaffold00729-snap-gene-0.46, maker-scaffold00730-augustus-gene-0.36, maker-scaffold00751-augustus-gene-0.30, maker-scaffold00752-snap-gene-0.37, maker-scaffold00753-augustus-gene-0.42, maker-scaffold00768-augustus-gene-0.39, maker-scaffold00770-augustus-gene-0.42, maker-scaffold00811-snap-gene-0.43, maker-scaffold00815-augustus-gene-0.29, maker-scaffold00819-augustus-gene-0.46, maker-scaffold00833-snap-gene-0.48, maker-scaffold00841-snap-gene-0.39, maker-scaffold00843-snap-gene-0.52, maker-scaffold00845-snap-gene-0.37, maker-scaffold00845-snap-gene-0.39, maker-scaffold00850-augustus-gene-0.44, maker-scaffold00861-augustus-gene-0.23, maker-scaffold00866-snap-gene-0.45, maker-scaffold00880-snap-gene-0.43, maker-scaffold00887-snap-gene-0.43, maker-scaffold00890-augustus-gene-0.32, maker-scaffold00899-augustus-gene-0.33,
maker-scaffold00900-augustus-gene-0.39, maker-scaffold00905-augustus-gene-0.47, maker-scaffold00906-augustus-gene-0.34, maker-scaffold00916-augustus-gene-0.33, maker-scaffold00916-snap-gene-0.38, maker-scaffold00940-snap-gene-0.47, maker-scaffold00945-augustus-gene-0.38, maker-scaffold00957-snap-gene-0.46, maker-scaffold00960-snap-gene-0.43, maker-scaffold00963-augustus-gene-0.38, maker-scaffold00994-snap-gene-0.35, maker-scaffold01008-augustus-gene-0.41, maker-scaffold01011-snap-gene-0.44, maker-scaffold01032-snap-gene-0.32, maker-scaffold01033-augustus-gene-0.26, maker-scaffold01048-snap-gene-0.31, maker-scaffold01048-snap-gene-0.33, maker-scaffold01092-snap-gene-0.45, maker-scaffold01097-augustus-gene-0.37, maker-scaffold01106-augustus-gene-0.43, maker-scaffold01116-augustus-gene-0.34, maker-scaffold01127-augustus-gene-0.44, maker-scaffold01127-augustus-gene-0.46, maker-scaffold01128-augustus-gene-0.14, maker-scaffold01138-snap-gene-0.37,
maker-scaffold01142-snap-gene-0.32, maker-scaffold01143-augustus-gene-0.38, maker-scaffold01148-snap-gene-0.47, maker-scaffold01154-augustus-gene-0.37, maker-scaffold01154-snap-gene-0.40, maker-scaffold01156-snap-gene-0.31, maker-scaffold01165-snap-gene-0.33, maker-scaffold01181-snap-gene-0.52, maker-scaffold01190-augustus-gene-0.27, maker-scaffold01193-snap-gene-0.42, maker-scaffold01196-augustus-gene-0.43, maker-scaffold01227-snap-gene-0.28, maker-scaffold01228-snap-gene-0.68, maker-scaffold01228-snap-gene-0.69, maker-scaffold01238-augustus-gene-0.41, maker-scaffold01250-augustus-gene-0.27, maker-scaffold01250-augustus-gene-0.31, maker-scaffold01256-snap-gene-0.31, maker-scaffold01262-augustus-gene-0.34, maker-scaffold01262-snap-gene-0.45, maker-scaffold01267-snap-gene-0.34, maker-scaffold01279-snap-gene-0.46, maker-scaffold01286-augustus-gene-0.16, maker-scaffold01287-snap-gene-0.36, maker-scaffold01290-augustus-gene-0.19,
maker-scaffold01293-augustus-gene-0.31, maker-scaffold01294-snap-gene-0.32, maker-scaffold01296-snap-gene-0.31, maker-scaffold01298-snap-gene-0.31, maker-scaffold01298-snap-gene-0.33, maker-scaffold01300-augustus-gene-0.24, maker-scaffold01305-augustus-gene-0.20, maker-scaffold01308-snap-gene-0.35, maker-scaffold01314-snap-gene-0.32, maker-scaffold01323-snap-gene-0.38, maker-scaffold01329-snap-gene-0.24, maker-scaffold01338-snap-gene-0.40, maker-scaffold01338-snap-gene-0.45, maker-scaffold01345-snap-gene-0.42, maker-scaffold01346-snap-gene-0.33, maker-scaffold01372-augustus-gene-0.34, maker-scaffold01377-augustus-gene-0.27, maker-scaffold01385-augustus-gene-0.29, maker-scaffold01386-augustus-gene-0.47, maker-scaffold01432-snap-gene-0.45, maker-scaffold01436-augustus-gene-0.25, maker-scaffold01450-snap-gene-0.32, maker-scaffold01466-snap-gene-0.36, maker-scaffold01469-augustus-gene-0.28, maker-scaffold01471-augustus-gene-0.18,
maker-scaffold01482-snap-gene-0.27, maker-scaffold01486-snap-gene-0.30, maker-scaffold01494-augustus-gene-0.32, maker-scaffold01512-snap-gene-0.32, maker-scaffold01517-augustus-gene-0.25, maker-scaffold01531-augustus-gene-0.30, maker-scaffold01537-augustus-gene-0.26, maker-scaffold01545-augustus-gene-0.17, maker-scaffold01549-augustus-gene-0.32, maker-scaffold01571-augustus-gene-0.11, maker-scaffold01577-augustus-gene-0.29, maker-scaffold01578-snap-gene-0.27, maker-scaffold01583-snap-gene-0.22, maker-scaffold01597-snap-gene-0.51, maker-scaffold01601-snap-gene-0.37, maker-scaffold01616-snap-gene-0.25, maker-scaffold01619-augustus-gene-0.30, maker-scaffold01638-augustus-gene-0.33, maker-scaffold01664-augustus-gene-0.27, maker-scaffold01670-augustus-gene-0.27, maker-scaffold01689-augustus-gene-0.30, maker-scaffold01703-augustus-gene-0.36, maker-scaffold01704-augustus-gene-0.26, maker-scaffold01730-augustus-gene-0.32, maker-scaffold01734-snap-gene-0.30,
maker-scaffold01736-augustus-gene-0.16, maker-scaffold01747-augustus-gene-0.32, maker-scaffold01756-augustus-gene-0.23, maker-scaffold01756-snap-gene-0.31, maker-scaffold01757-augustus-gene-0.35, maker-scaffold01760-augustus-gene-0.29, maker-scaffold01772-snap-gene-0.36, maker-scaffold01774-snap-gene-0.31, maker-scaffold01787-snap-gene-0.22, maker-scaffold01793-augustus-gene-0.18, maker-scaffold01795-snap-gene-0.38, maker-scaffold01803-snap-gene-0.28, maker-scaffold01803-snap-gene-0.30, maker-scaffold01822-snap-gene-0.32, maker-scaffold01838-augustus-gene-0.29, maker-scaffold01881-snap-gene-0.31, maker-scaffold01888-snap-gene-0.21, maker-scaffold01896-augustus-gene-0.20, maker-scaffold01897-augustus-gene-0.18, maker-scaffold01897-augustus-gene-0.20, maker-scaffold01912-augustus-gene-0.26, maker-scaffold01935-snap-gene-0.30, maker-scaffold01938-augustus-gene-0.22, maker-scaffold01946-snap-gene-0.45, maker-scaffold01954-snap-gene-0.30,
maker-scaffold01966-snap-gene-0.35, maker-scaffold01970-snap-gene-0.42, maker-scaffold01978-snap-gene-0.26, maker-scaffold02002-augustus-gene-0.32, maker-scaffold02010-augustus-gene-0.17, maker-scaffold02012-snap-gene-0.13, maker-scaffold02013-snap-gene-0.18, maker-scaffold02037-augustus-gene-0.14, maker-scaffold02043-snap-gene-0.32, maker-scaffold02052-snap-gene-0.26, maker-scaffold02055-augustus-gene-0.20, maker-scaffold02059-augustus-gene-0.36, maker-scaffold02069-augustus-gene-0.14, maker-scaffold02099-snap-gene-0.36, maker-scaffold02106-augustus-gene-0.35, maker-scaffold02123-snap-gene-0.30, maker-scaffold02146-snap-gene-0.27, maker-scaffold02150-augustus-gene-0.24, maker-scaffold02167-snap-gene-0.21, maker-scaffold02183-snap-gene-0.9, maker-scaffold02199-snap-gene-0.32, maker-scaffold02211-augustus-gene-0.31, maker-scaffold02248-augustus-gene-0.35, maker-scaffold02255-augustus-gene-0.22, maker-scaffold02267-snap-gene-0.33,
maker-scaffold02275-augustus-gene-0.14, maker-scaffold02275-snap-gene-0.18, maker-scaffold02287-snap-gene-0.32, maker-scaffold02288-snap-gene-0.35, maker-scaffold02312-snap-gene-0.26, maker-scaffold02319-augustus-gene-0.30, maker-scaffold02326-snap-gene-0.22, maker-scaffold02342-snap-gene-0.21, maker-scaffold02374-snap-gene-0.28, maker-scaffold02381-snap-gene-0.27, maker-scaffold02416-augustus-gene-0.20, maker-scaffold02435-snap-gene-0.21, maker-scaffold02451-snap-gene-0.30, maker-scaffold02463-snap-gene-0.34, maker-scaffold02467-snap-gene-0.21, maker-scaffold02478-augustus-gene-0.27, maker-scaffold02478-snap-gene-0.30, maker-scaffold02478-snap-gene-0.31, maker-scaffold02505-augustus-gene-0.19, maker-scaffold02520-snap-gene-0.24, maker-scaffold02529-snap-gene-0.26, maker-scaffold02536-augustus-gene-0.17, maker-scaffold02540-augustus-gene-0.23, maker-scaffold02544-augustus-gene-0.20, maker-scaffold02555-augustus-gene-0.24,
maker-scaffold02559-augustus-gene-0.25, maker-scaffold02560-augustus-gene-0.19, maker-scaffold02576-snap-gene-0.22, maker-scaffold02601-snap-gene-0.25, maker-scaffold02631-snap-gene-0.28, maker-scaffold02644-snap-gene-0.43, maker-scaffold02663-snap-gene-0.23, maker-scaffold02667-augustus-gene-0.10, maker-scaffold02675-snap-gene-0.17, maker-scaffold02677-snap-gene-0.24, maker-scaffold02682-augustus-gene-0.24, maker-scaffold02690-snap-gene-0.16, maker-scaffold02707-snap-gene-0.30, maker-scaffold02713-augustus-gene-0.23, maker-scaffold02730-snap-gene-0.34, maker-scaffold02742-snap-gene-0.20, maker-scaffold02755-augustus-gene-0.17, maker-scaffold02757-augustus-gene-0.15, maker-scaffold02782-snap-gene-0.40, maker-scaffold02794-augustus-gene-0.15, maker-scaffold02804-snap-gene-0.22, maker-scaffold02830-augustus-gene-0.24, maker-scaffold02834-augustus-gene-0.21, maker-scaffold02847-augustus-gene-0.23, maker-scaffold02858-augustus-gene-0.14,
maker-scaffold02872-augustus-gene-0.27, maker-scaffold02873-augustus-gene-0.24, maker-scaffold02881-augustus-gene-0.24, maker-scaffold02921-augustus-gene-0.25, maker-scaffold02946-augustus-gene-0.17, maker-scaffold02946-snap-gene-0.18, maker-scaffold02980-augustus-gene-0.9, maker-scaffold02991-augustus-gene-0.28, maker-scaffold03004-augustus-gene-0.14, maker-scaffold03009-snap-gene-0.16, maker-scaffold03012-snap-gene-0.24, maker-scaffold03022-snap-gene-0.22, maker-scaffold03027-augustus-gene-0.19, maker-scaffold03065-snap-gene-0.20, maker-scaffold03068-snap-gene-0.13, maker-scaffold03107-augustus-gene-0.19, maker-scaffold03129-augustus-gene-0.14, maker-scaffold03141-augustus-gene-0.18, maker-scaffold03163-augustus-gene-0.14, maker-scaffold03175-snap-gene-0.25, maker-scaffold03209-augustus-gene-0.19, maker-scaffold03231-augustus-gene-0.22, maker-scaffold03237-snap-gene-0.12, maker-scaffold03240-snap-gene-0.25, maker-scaffold03251-snap-gene-0.24,
maker-scaffold03253-snap-gene-0.20, maker-scaffold03281-snap-gene-0.26, maker-scaffold03311-augustus-gene-0.20, maker-scaffold03322-snap-gene-0.29, maker-scaffold03322-snap-gene-0.31, maker-scaffold03346-snap-gene-0.22, maker-scaffold03351-augustus-gene-0.24, maker-scaffold03398-augustus-gene-0.23, maker-scaffold03406-snap-gene-0.29, maker-scaffold03416-snap-gene-0.30, maker-scaffold03449-snap-gene-0.23, maker-scaffold03478-augustus-gene-0.16, maker-scaffold03500-augustus-gene-0.23, maker-scaffold03500-snap-gene-0.25, maker-scaffold03551-augustus-gene-0.11, maker-scaffold03591-snap-gene-0.14, maker-scaffold03595-augustus-gene-0.24, maker-scaffold03595-snap-gene-0.28, maker-scaffold03617-snap-gene-0.15, maker-scaffold03626-augustus-gene-0.22, maker-scaffold03626-augustus-gene-0.24, maker-scaffold03626-snap-gene-0.26, maker-scaffold03644-augustus-gene-0.21, maker-scaffold03666-snap-gene-0.17, maker-scaffold03678-augustus-gene-0.15

Regulon: maker-scaffold01755-snap-gene-0.22 targets
